Pentose phosphate pathway in Mesobacillus foraminis

Class: Carbohydrate degradation. Proteins placed by automatic annotation (unreviewed entries).

Sub-pathway: D-glyceraldehyde 3-phosphate and beta-D-fructose 6-phosphate from D-ribose 5-phosphate and D-xylulose 5-phosphate (non-oxidative stage)
Step 2 of 3: transaldolase (EC 2.2.1.2). Genes: tal (EV146_101391, A0A4V2REB3)
  D-sedoheptulose 7-phosphate + D-glyceraldehyde 3-phosphate = D-erythrose 4-phosphate + beta-D-fructose 6-phosphate [RHEA:17053]

Sub-pathway: D-ribulose 5-phosphate from D-glucose 6-phosphate (oxidative stage)
Step 1 of 3: glucose-6-phosphate dehydrogenase (NADP(+)) (EC 1.1.1.49); glucose-6-phosphate dehydrogenase [NAD(P)(+)] (EC 1.1.1.363). Genes: zwf (EV146_109108, A0A4R2BAA3)
  D-glucose 6-phosphate + NADP(+) = 6-phospho-D-glucono-1,5-lactone + NADPH + H(+) [RHEA:15841]
Step 3 of 3: phosphogluconate dehydrogenase (NADP(+)-dependent, decarboxylating) (EC 1.1.1.44). Genes: EV146_109107 (A0A4R2B896), EV146_10853 (A0A4R2BAJ1)
  6-phospho-D-gluconate + NADP(+) = D-ribulose 5-phosphate + CO2 + NADPH [RHEA:10116]
